A KEGG organism pathway
Organism: Thermus antranikianii (Prokaryotes > Bacteria > Deinococcota > Thermus)
Genes are placed on KEGG's reference pathway by orthology. The organism may not use every step.

[Reaction sequence 1 (genes listed for only part of it)]
1. Pyruvate => (R)-2-Methylmalate. Reaction R07399. No gene is listed for this step.
2. (R)-2-Methylmalate <=> 2-Methylmaleate. (R)-2-Methylmalate <=> 2-Methylmaleate + H2O (R03896, EC 4.2.1.35). Catalysed by 3-isopropylmalate/(R)-2-methylmalate dehydratase large subunit: leuC (KNN15_08805); 3-isopropylmalate/(R)-2-methylmalate dehydratase small subunit: leuD (KNN15_08800).
3. 2-Methylmaleate <=> D-erythro-3-Methylmalate. 2-Methylmaleate + H2O <=> D-erythro-3-Methylmalate (R03898, EC 4.2.1.35). Catalysed by 3-isopropylmalate/(R)-2-methylmalate dehydratase large subunit: leuC; 3-isopropylmalate/(R)-2-methylmalate dehydratase small subunit: leuD.
4. D-erythro-3-Methylmalate <=> 2-Oxobutanoate. 2-Oxobutanoate + CO2 + NADH + H+ <=> D-erythro-3-Methylmalate + NAD+ (R00994, EC 1.1.1.85). Catalysed by 3-isopropylmalate dehydrogenase: leuB (KNN15_08795).

[Further reactions]
Pyruvate => Parapyruvate. Parapyruvate <=> 2 Pyruvate (R00008, EC 4.1.3.17). Catalysed by 4-hydroxy-4-methyl-2-oxoglutarate aldolase: KNN15_10745.
Pyruvate => (S)-2-Acetolactate. (S)-2-Acetolactate + CO2 <=> 2 Pyruvate (R00226, EC 2.2.1.6). Catalysed by acetolactate synthase I/II/III large subunit: ilvB (KNN15_09145); acetolactate synthase I/III small subunit: ilvN (KNN15_09150).
Itaconate <=> Itaconyl-CoA. ATP + Itaconate + CoA <=> ADP + Orthophosphate + Itaconyl-CoA (R02404, EC 6.2.1.5). Catalysed by succinyl-CoA synthetase alpha subunit: sucD (KNN15_09035); succinyl-CoA synthetase beta subunit: sucC (KNN15_09040).

The pathway described above: C5-Branched dibasic acid metabolism - Thermus antranikianii
KEGG pathway tant00660
Class: Metabolism > Carbohydrate metabolism
